Organism: Vibrio caribbeanicus ATCC BAA-2122. Proteins placed by automatic annotation (unreviewed entries).

Member: phosphatidylglycerol--prolipoprotein diacylglyceryl transferase (EC 2.5.1.145). Genes: lgt (VIBC2010_02063, E3BLP3)
  L-cysteinyl-[prolipoprotein] + a 1,2-diacyl-sn-glycero-3-phospho-(1'-sn-glycerol) = an S-1,2-diacyl-sn-glyceryl-L-cysteinyl-[prolipoprotein] + sn-glycerol 1-phosphate + H(+) [RHEA:56712]

Pathway: lipoprotein biosynthesis (diacylglyceryl transfer) (protein modification) in Vibrio caribbeanicus ATCC BAA-2122.
